Organism: Idiomarina tyrosinivorans. Proteins placed by automatic annotation (unreviewed entries).

Sub-pathway: FMN from riboflavin (ATP route)
Step 1 of 1: riboflavin kinase (EC 2.7.1.26); FAD synthase (EC 2.7.7.2). Genes: CWI84_09320 (A0A432ZPQ8)
  riboflavin + ATP = FMN + ADP + H(+) [RHEA:14357]
  FMN + ATP + H(+) = FAD + diphosphate [RHEA:17237]

Pathway: FMN biosynthesis (cofactor biosynthesis) in Idiomarina tyrosinivorans.
